Inositol phosphate metabolism in Nitrosopumilus maritimus (strain SCM1)
Subsystem of Path2Models BMID000000141272, a genome-scale metabolic model of Nitrosopumilus maritimus (strain SCM1). It holds 5 reactions and 7 genes.
The model assigns no subsystems; reactions are grouped by the KEGG pathway of their KEGG reaction, so a group may be only a fragment of its pathway. Arrows are two-way because the pipeline did not curate directions.

- glycerone phosphate <=> D-glyceraldehyde 3-phosphate in the intracellular. D-glyceraldehyde-3-phosphate aldose-ketose-isomerase (EC 5.3.1.1), encoded by tpiA [Nmar_0950] or MetaCyc_GI3J_978_MONOMER.
- beta-D-glucose 6-phosphate(2-) <=> 1D-myo-inositol 3-phosphate(2-) in the intracellular. 1D-myo-inositol-3-phosphate lyase (isomerizing) (EC 5.5.1.4), encoded by NMAR_RS03475 [Nmar_0649] or MetaCyc_GI3J_674_MONOMER.
- H2O + 1D-myo-inositol 3-phosphate(2-) <=> myo-inositol + phosphate in the intracellular. 1D-myo-Inositol 3-phosphate phosphohydrolase (EC 3.1.3.25), encoded by NMAR_RS01425 [Nmar_0268] or MetaCyc_GI3J_24_MONOMER.
- H2O + 1D-myo-inositol 4-phosphate(2-) <=> myo-inositol + phosphate in the intracellular. 1D-myo-Inositol 4-phosphate phosphohydrolase (EC 3.1.3.25), encoded by NMAR_RS01425 [Nmar_0268].
- H2O + 1D-myo-inositol 1-phosphate(2-) <=> myo-inositol + phosphate in the intracellular. 1D-myo-Inositol 1-phosphate phosphohydrolase (EC 3.1.3.25), encoded by NMAR_RS01425 [Nmar_0268] or MetaCyc_GI3J_24_MONOMER or MetaCyc_GI3J_278_MONOMER.

Genes: tpiA, MetaCyc_GI3J_978_MONOMER, NMAR_RS01425, MetaCyc_GI3J_24_MONOMER, NMAR_RS03475, MetaCyc_GI3J_674_MONOMER, MetaCyc_GI3J_278_MONOMER